L-isoleucine biosynthesis in Seonamhaeicola marinus

Class: Amino-acid biosynthesis. Proteins placed by automatic annotation (unreviewed entries).

Sub-pathway: 2-oxobutanoate from L-threonine
Step 1 of 1: threonine ammonia-lyase (EC 4.3.1.19). Genes: ilvA (FUA24_15750, A0A5D0HZ39)
  L-threonine = 2-oxobutanoate + NH4(+) [RHEA:22108]

Sub-pathway: L-isoleucine from 2-oxobutanoate
Step 1 of 4: acetolactate synthase (EC 2.2.1.6). Genes: ilvB (FUA24_15730, A0A5D0HTX1), ilvN (FUA24_15735, A0A5D0HW53)
  2 pyruvate + H(+) = (2S)-2-acetolactate + CO2 [RHEA:25249]
Step 2 of 4: ketol-acid reductoisomerase (NADP(+)) (EC 1.1.1.86); ketol-acid reductoisomerase [NAD(P)(+)] (EC 1.1.1.383). Genes: ilvC (FUA24_15740, A0A5D0HV60)
  (2R)-2,3-dihydroxy-3-methylbutanoate + NADP(+) = (2S)-2-acetolactate + NADPH + H(+) [RHEA:22068]
  (2R,3R)-2,3-dihydroxy-3-methylpentanoate + NADP(+) = (S)-2-ethyl-2-hydroxy-3-oxobutanoate + NADPH + H(+) [RHEA:13493]
Step 3 of 4: dihydroxy-acid dehydratase (EC 4.2.1.9). Genes: ilvD (FUA24_15725, A0A5D0HX87)
  (2R)-2,3-dihydroxy-3-methylbutanoate = 3-methyl-2-oxobutanoate + H2O [RHEA:24809]
  (2R,3R)-2,3-dihydroxy-3-methylpentanoate = (S)-3-methyl-2-oxopentanoate + H2O [RHEA:27694]
Step 4 of 4: branched-chain-amino-acid transaminase (EC 2.6.1.42). Genes: FUA24_04700 (A0A5D0IVK5)
  L-leucine + 2-oxoglutarate = 4-methyl-2-oxopentanoate + L-glutamate [RHEA:18321]
  L-isoleucine + 2-oxoglutarate = (S)-3-methyl-2-oxopentanoate + L-glutamate [RHEA:24801]
  L-valine + 2-oxoglutarate = 3-methyl-2-oxobutanoate + L-glutamate [RHEA:24813]

Not placed at a step:
Other members. Genes: ilvC (FUA24_03970, A0A5D0IZF2)
